Pathway: Amino sugar and nucleotide sugar metabolism - Tatumella sp. TA1
KEGG pathway tatu00520
Organism: Tatumella sp. TA1 (Prokaryotes > Bacteria > Enterobacteria > Tatumella)
Genes are placed on KEGG's reference pathway by orthology. The organism may not use every step.
Only part of this genome's gene assignments is listed here.
Class: Metabolism > Glycan biosynthesis and metabolism

UDP-MurNAc biosynthesis, Fru-6P => UDP-MurNAc (module M00995, complete in this genome)
1. D-Fructose 6-phosphate => D-Glucosamine 6-phosphate. L-Glutamine + D-Fructose 6-phosphate <=> L-Glutamate + D-Glucosamine 6-phosphate (R00768, EC 2.6.1.16). Catalysed by glutamine---fructose-6-phosphate transaminase (isomerizing): glmS (EFZ10_15840).
2. D-Glucosamine 6-phosphate <=> alpha-D-Glucosamine 1-phosphate. Reaction R02060.
3. alpha-D-Glucosamine 1-phosphate => N-Acetyl-alpha-D-glucosamine 1-phosphate. Acetyl-CoA + alpha-D-Glucosamine 1-phosphate <=> CoA + N-Acetyl-alpha-D-glucosamine 1-phosphate (R05332, EC 2.3.1.157). Catalysed by bifunctional UDP-N-acetylglucosamine pyrophosphorylase / glucosamine-1-phosphate N-acetyltransferase: glmU (EFZ10_15845).
4. N-Acetyl-alpha-D-glucosamine 1-phosphate => UDP-N-acetyl-alpha-D-glucosamine. UTP + N-Acetyl-alpha-D-glucosamine 1-phosphate <=> Diphosphate + UDP-N-acetyl-alpha-D-glucosamine (R00416, EC 2.7.7.23). Catalysed by bifunctional UDP-N-acetylglucosamine pyrophosphorylase / glucosamine-1-phosphate N-acetyltransferase: glmU.
5. UDP-N-acetyl-alpha-D-glucosamine => UDP-N-acetyl-3-(1-carboxyvinyl)-D-glucosamine. Phosphoenolpyruvate + UDP-N-acetyl-alpha-D-glucosamine <=> UDP-N-acetyl-3-(1-carboxyvinyl)-D-glucosamine + Orthophosphate (R00660, EC 2.5.1.7). Catalysed by UDP-N-acetylglucosamine 1-carboxyvinyltransferase: murA (EFZ10_01370).
6. UDP-N-acetyl-3-(1-carboxyvinyl)-D-glucosamine => UDP-N-acetylmuramate. Reaction R03191 or R03192.

UDP-Glc biosynthesis, Glc => UDP-Glc (module M00549, complete in this genome)
1. alpha-D-Glucose => alpha-D-Glucose 6-phosphate. ATP + alpha-D-Glucose <=> ADP + alpha-D-Glucose 6-phosphate (R01786, EC 2.7.1.2). Catalysed by glucokinase: EFZ10_09880.
2. alpha-D-Glucose 6-phosphate <=> D-Glucose 1-phosphate. Reaction R00959.
3. D-Glucose 1-phosphate <=> UDP-glucose. UTP + D-Glucose 1-phosphate <=> Diphosphate + UDP-glucose (R00289, EC 2.7.7.9). Catalysed by UTP--glucose-1-phosphate uridylyltransferase: galU (EFZ10_06920), galF (EFZ10_09110).

UDP-Galf biosynthesis, UDP-Glc => UDP-Galf (module M01004, complete in this genome)
1. UDP-glucose <=> UDP-alpha-D-galactose (R00291, EC 5.1.3.2). Catalysed by UDP-glucose 4-epimerase: galE (EFZ10_09105).
2. UDP-alpha-D-galactose <=> UDP-alpha-D-galactofuranose (R00505, EC 5.4.99.9). Catalysed by UDP-galactopyranose mutase: glf (EFZ10_01855), glf (EFZ10_12230).

Further reactions
- D-Fructose 6-phosphate <=> D-Mannose 6-phosphate. D-Mannose 6-phosphate <=> D-Fructose 6-phosphate (R00772, EC 5.3.1.8). Catalysed by mannose-6-phosphate isomerase: manA (EFZ10_11255).
- alpha-D-Galactose 1-phosphate <=> UDP-alpha-D-galactose. UDP-glucose + alpha-D-Galactose 1-phosphate <=> D-Glucose 1-phosphate + UDP-alpha-D-galactose (R00955, EC 2.7.7.12). Catalysed by UDPglucose--hexose-1-phosphate uridylyltransferase: galT (EFZ10_04715).
- N-Acetyl-D-glucosamine 6-phosphate => D-Glucosamine 6-phosphate. N-Acetyl-D-glucosamine 6-phosphate + H2O <=> D-Glucosamine 6-phosphate + Acetate (R02059, EC 3.5.1.25). Catalysed by N-acetylglucosamine-6-phosphate deacetylase: EFZ10_04455.
- D-Glucosamine => D-Glucosamine 6-phosphate. ATP + D-Glucosamine <=> ADP + D-Glucosamine 6-phosphate (R01961, EC 2.7.1.8). Catalysed by glucosamine kinase: EFZ10_12705.
- N-Acetylmuramic acid 6-phosphate <=> N-Acetyl-D-glucosamine 6-phosphate. (R)-Lactate + N-Acetyl-D-glucosamine 6-phosphate <=> N-Acetylmuramic acid 6-phosphate + H2O (R08555, EC 4.2.1.126). Catalysed by N-acetylmuramic acid 6-phosphate etherase: murQ (EFZ10_01945).
- D-Glucose 1-phosphate => dTDP-glucose. dTTP + D-Glucose 1-phosphate <=> Diphosphate + dTDP-glucose (R02328, EC 2.7.7.24). Catalysed by glucose-1-phosphate thymidylyltransferase: rfbA (EFZ10_12185), rfbA (EFZ10_12265).
- UDP-L-arabinose <=> UDP-L-arabinofuranose (R09009, EC 5.4.99.9). Catalysed by UDP-galactopyranose mutase: glf.

Modules complete in this genome
- UDP-Glc biosynthesis, Glc => UDP-Glc (M00549)
- UDP-Gal biosynthesis, Gal => UDP-Gal (M00554)
- UDP-GlcNAc biosynthesis, prokaryotes, Fru-6P => UDP-GlcNAc (M00909)
- UDP-MurNAc biosynthesis, Fru-6P => UDP-MurNAc (M00995)
- UDP-Galf biosynthesis, UDP-Glc => UDP-Galf (M01004)
